Organism: Paracoccus limosus. Proteins placed by automatic annotation (unreviewed entries).

Sub-pathway: cob(II)yrinate a,c-diamide from precorrin-2 (aerobic route)
Step 9 of 10: hydrogenobyrinic acid a,c-diamide synthase (glutamine-hydrolyzing) (EC 6.3.5.9). Genes: cobB (GL279_07715, A0A844H4K6)
  hydrogenobyrinate + 2 L-glutamine + 2 ATP + 2 H2O = hydrogenobyrinate a,c-diamide + 2 L-glutamate + 2 ADP + 2 phosphate + 2 H(+) [RHEA:12544]

Sub-pathway: adenosylcobalamin from cob(II)yrinate a,c-diamide
Step 2 of 7: corrinoid adenosyltransferase (EC 2.5.1.17). Genes: cobO (GL279_07775, A0A844H3B9), GL279_07685 (A0A844H7K5)
  2 cob(II)yrinate a,c diamide + reduced [electron-transfer flavoprotein] + 2 ATP = 2 adenosylcob(III)yrinate a,c-diamide + 2 triphosphate + oxidized [electron-transfer flavoprotein] + 3 H(+) [RHEA:11528]
  2 cob(II)alamin + reduced [electron-transfer flavoprotein] + 2 ATP = 2 adenosylcob(III)alamin + 2 triphosphate + oxidized [electron-transfer flavoprotein] + 3 H(+) [RHEA:28671]
Step 5 of 7: adenosylcobinamide-phosphate guanylyltransferase (EC 2.7.7.62); adenosylcobinamide kinase (EC 2.7.1.156). Genes: cobU (GL279_11335, A0A844H592)
  adenosylcob(III)inamide phosphate + GTP + H(+) = adenosylcob(III)inamide-GDP + diphosphate [RHEA:22712]
  adenosylcob(III)inamide + GTP = adenosylcob(III)inamide phosphate + GDP + H(+) [RHEA:15765]
  adenosylcob(III)inamide + ATP = adenosylcob(III)inamide phosphate + ADP + H(+) [RHEA:15769]
Step 7 of 7: adenosylcobinamide-GDP ribazoletransferase (EC 2.7.8.26). Genes: cobS (GL279_11345, A0A844H9A7)
  alpha-ribazole 5'-phosphate + adenosylcob(III)inamide-GDP = adenosylcob(III)alamin 5'-phosphate + GMP + H(+) [RHEA:23560]
  alpha-ribazole + adenosylcob(III)inamide-GDP = adenosylcob(III)alamin + GMP + H(+) [RHEA:16049]

Not placed at a step:
Member: threonine-phosphate decarboxylase (EC 4.1.1.81). Genes: GL279_13635 (A0A844H6K8)
  O-phospho-L-threonine + H(+) = (R)-1-aminopropan-2-yl phosphate + CO2 [RHEA:11492]
Other members. Genes: cbiE (GL279_07730, A0A844H0S2), cobI (GL279_07745, A0A844H0U8), cobQ (GL279_04205, A0A844H2K5), cobM (GL279_07720, A0A844H4K4), GL279_07750 (A0A844H4W7), GL279_07735 (A0A844H7L4), cobJ (GL279_07740, A0A844H800), cobD (GL279_10740, A0A844H9C8)

Pathway: adenosylcobalamin biosynthesis (cofactor biosynthesis) in Paracoccus limosus.
